L-valine biosynthesis in Algoriphagus iocasae

Class: Amino-acid biosynthesis. Proteins placed by automatic annotation (unreviewed entries).

Sub-pathway: L-valine from pyruvate
Step 1 of 4: acetolactate synthase (EC 2.2.1.6). Genes: FHS59_002888 (A0A841MIQ0), FHS59_002889 (A0A841MZ65)
  2 pyruvate + H(+) = (2S)-2-acetolactate + CO2 [RHEA:25249]
Step 3 of 4: dihydroxy-acid dehydratase (EC 4.2.1.9). Genes: ilvD (FHS59_002887, A0A841MP06)
  (2R,3R)-2,3-dihydroxy-3-methylpentanoate = (S)-3-methyl-2-oxopentanoate + H2O [RHEA:27694]
  (2R)-2,3-dihydroxy-3-methylbutanoate = 3-methyl-2-oxobutanoate + H2O [RHEA:24809]
Step 4 of 4: branched-chain-amino-acid transaminase (EC 2.6.1.42). Genes: FHS59_001105 (A0A841MDT0)
  L-leucine + 2-oxoglutarate = 4-methyl-2-oxopentanoate + L-glutamate [RHEA:18321]
  L-valine + 2-oxoglutarate = 3-methyl-2-oxobutanoate + L-glutamate [RHEA:24813]
  L-isoleucine + 2-oxoglutarate = (S)-3-methyl-2-oxopentanoate + L-glutamate [RHEA:24801]

Not placed at a step:
Other members. Genes: FHS59_002890 (A0A841MGG6)
